MapMan bin: Protein homeostasis > ubiquitin-proteasome system > ubiquitin-fold protein conjugation > SUMO conjugation (sumoylation) > SUMO E3 ligase activities > E3 ligase (SIZ1)
Species: Solanum tuberosum
Database: MapMan bin assignment (PLAZA 5.0)
Identifier: 19.2.2.2.4.1
Parent bin: Protein homeostasis > ubiquitin-proteasome system > ubiquitin-fold protein conjugation > SUMO conjugation (sumoylation) > SUMO E3 ligase activities

Genes assigned to this bin (2):
- PGSC0003DMG400037817
- PGSC0003DMG400008114
